Organism: Tarenaya hassleriana
Source: PlantRegMap
Method: promoter motif matches that lie in conserved elements or pass the FunTFBS conservation filter

Targets with a functional binding site (FunTFBS) (36):
LOC104798553, LOC104798555, LOC104799616, LOC104801245, LOC104802510, LOC104802573, LOC104803209, LOC104804004, LOC104804688, LOC104804950, LOC104805053, LOC104805319, LOC104805320, LOC104805802, LOC104807899, LOC104809831, LOC104811287, LOC104812814, LOC104812831, LOC104814314, LOC104814506, LOC104815213, LOC104816638, LOC104818371, LOC104819155,
LOC104820211, LOC104820355, LOC104820844, LOC104822849, LOC104824608, LOC104824777, LOC104824779, LOC104826298, LOC104827203, LOC104827204, TRNAK-CUU

Targets with a motif in a conserved element (401):
LOC104798522, LOC104798558, LOC104798677, LOC104798856, LOC104799036, LOC104799208, LOC104799342, LOC104799376, LOC104799465, LOC104799479, LOC104799608, LOC104799622, LOC104799691, LOC104799736, LOC104799954, LOC104799956, LOC104800110, LOC104800117, LOC104800213, LOC104800230, LOC104800260, LOC104800311, LOC104800342, LOC104800423, LOC104800446,
LOC104800526, LOC104800594, LOC104800706, LOC104800709, LOC104800710, LOC104800897, LOC104800979, LOC104801005, LOC104801209, LOC104801212, LOC104801254, LOC104801272, LOC104801325, LOC104801336, LOC104801339, LOC104801526, LOC104801540, LOC104801705, LOC104801766, LOC104801800, LOC104801827, LOC104801888, LOC104801977, LOC104802022, LOC104802041,
LOC104802127, LOC104802163, LOC104802233, LOC104802271, LOC104802292, LOC104802309, LOC104802348, LOC104802481, LOC104802482, LOC104802684, LOC104802761, LOC104802828, LOC104802866, LOC104802927, LOC104802959, LOC104803061, LOC104803064, LOC104803072, LOC104803203, LOC104803216, LOC104803312, LOC104803678, LOC104803712, LOC104803844, LOC104803889,
LOC104803963, LOC104803996, LOC104804081, LOC104804096, LOC104804180, LOC104804234, LOC104804545, LOC104804582, LOC104804689, LOC104804811, LOC104805168, LOC104805217, LOC104805293, LOC104805347, LOC104805535, LOC104805666, LOC104805671, LOC104805672, LOC104805946, LOC104806115, LOC104806161, LOC104806204, LOC104806259, LOC104806454, LOC104806563,
LOC104806577, LOC104806669, LOC104806699, LOC104806946, LOC104807064, LOC104807164, LOC104807330, LOC104807553, LOC104807560, LOC104807600, LOC104807788, LOC104807819, LOC104807968, LOC104808048, LOC104808159, LOC104808226, LOC104808322, LOC104808350, LOC104808373, LOC104808428, LOC104808639, LOC104808678, LOC104808691, LOC104808722, LOC104808736,
LOC104808802, LOC104808828, LOC104809056, LOC104809072, LOC104809571, LOC104809653, LOC104809659, LOC104809661, LOC104809669, LOC104809705, LOC104809756, LOC104809823, LOC104809859, LOC104809912, LOC104809940, LOC104810168, LOC104810234, LOC104810309, LOC104810346, LOC104810397, LOC104810464, LOC104810508, LOC104810529, LOC104810589, LOC104810738,
LOC104810775, LOC104810810, LOC104810870, LOC104810883, LOC104810925, LOC104810926, LOC104810949, LOC104810955, LOC104810973, LOC104811006, LOC104811029, LOC104811305, LOC104811394, LOC104811407, LOC104811515, LOC104811517, LOC104811644, LOC104811654, LOC104811664, LOC104811687, LOC104811735, LOC104811759, LOC104811780, LOC104811875, LOC104811902,
LOC104812129, LOC104812141, LOC104812207, LOC104812233, LOC104812311, LOC104812330, LOC104812396, LOC104812527, LOC104812557, LOC104812616, LOC104812737, LOC104812764, LOC104812766, LOC104813030, LOC104813067, LOC104813130, LOC104813319, LOC104813385, LOC104813426, LOC104813448, LOC104813491, LOC104813534, LOC104813556, LOC104813677, LOC104813679,
LOC104813818, LOC104813851, LOC104813998, LOC104814129, LOC104814284, LOC104814398, LOC104814494, LOC104814496, LOC104814532, LOC104814638, LOC104814783, LOC104814846, LOC104814860, LOC104814861, LOC104814862, LOC104814902, LOC104815109, LOC104815216, LOC104815431, LOC104815854, LOC104815941, LOC104816192, LOC104816257, LOC104816262, LOC104816284,
LOC104816288, LOC104816292, LOC104816327, LOC104816335, LOC104816387, LOC104816403, LOC104816449, LOC104816551, LOC104816651, LOC104816666, LOC104816803, LOC104816839, LOC104816939, LOC104816995, LOC104817007, LOC104817027, LOC104817143, LOC104817180, LOC104817188, LOC104817195, LOC104817237, LOC104817285, LOC104817435, LOC104817488, LOC104817526,
LOC104817531, LOC104817574, LOC104817707, LOC104817727, LOC104817781, LOC104818085, LOC104818114, LOC104818173, LOC104818201, LOC104818499, LOC104818505, LOC104818632, LOC104818634, LOC104818643, LOC104818648, LOC104818683, LOC104818700, LOC104818703, LOC104819011, LOC104819064, LOC104819171, LOC104819266, LOC104819297, LOC104819300, LOC104819346,
LOC104819365, LOC104819378, LOC104819443, LOC104819519, LOC104819524, LOC104819723, LOC104819769, LOC104819782, LOC104819800, LOC104819858, LOC104819952, LOC104820190, LOC104820309, LOC104820396, LOC104820500, LOC104820539, LOC104820581, LOC104820593, LOC104820660, LOC104820749, LOC104820750, LOC104820775, LOC104820862, LOC104820875, LOC104820877,
LOC104820901, LOC104820917, LOC104820918, LOC104820965, LOC104820991, LOC104821163, LOC104821203, LOC104821312, LOC104821313, LOC104821536, LOC104821561, LOC104821680, LOC104821744, LOC104822074, LOC104822175, LOC104822261, LOC104822310, LOC104822411, LOC104822430, LOC104822473, LOC104822493, LOC104822564, LOC104822728, LOC104822779, LOC104822781,
LOC104822827, LOC104822899, LOC104823022, LOC104823140, LOC104823150, LOC104823182, LOC104823250, LOC104823252, LOC104823406, LOC104823449, LOC104823486, LOC104823497, LOC104823706, LOC104823831, LOC104823832, LOC104823904, LOC104823944, LOC104824105, LOC104824106, LOC104824123, LOC104824159, LOC104824234, LOC104824589, LOC104824738, LOC104824807,
LOC104824808, LOC104824810, LOC104824968, LOC104825042, LOC104825155, LOC104825311, LOC104825420, LOC104825529, LOC104825659, LOC104825729, LOC104825805, LOC104825894, LOC104825939, LOC104826013, LOC104826096, LOC104826452, LOC104826504, LOC104826594, LOC104826631, LOC104826697, LOC104826774, LOC104826907, LOC104826924, LOC104826930, LOC104826936,
LOC104826963, LOC104826989, LOC104826990, LOC104827027, LOC104827037, LOC104827051, LOC104827077, LOC104827164, LOC104827262, LOC104827288, LOC104827328, LOC104827399, LOC104827405, LOC104827451, LOC104827465, LOC104827475, LOC104827583, LOC104827644, TRNAE-CUC, TRNAE-UUC, TRNAG-CCC, TRNAI-UAU, TRNAM-CAU, TRNAN-GUU, TRNAS-UGA,
TRNAV-AAC

Regulon: LOC104817250 targets
Product: LOB domain-containing protein 18-like
